Organism: Allonocardiopsis opalescens. Proteins placed by automatic annotation (unreviewed entries).

Sub-pathway: (S)-ureidoglycolate from allantoate (aminidohydrolase route)
Step 1 of 1: allantoicase (EC 3.5.3.4). Genes: alc (CLV72_101237, A0A2T0QCS2)
  allantoate + H2O = (S)-ureidoglycolate + urea [RHEA:11016]

Pathway: (S)-allantoin degradation (nitrogen metabolism) in Allonocardiopsis opalescens.
